5-phospho-alpha-D-ribose 1-diphosphate biosynthesis in Mycobacterium parascrofulaceum ATCC BAA-614

Class: Metabolic intermediate biosynthesis. Proteins placed by automatic annotation (unreviewed entries).

Sub-pathway: 5-phospho-alpha-D-ribose 1-diphosphate from D-ribose 5-phosphate (route I)
Step 1 of 1: ribose-phosphate diphosphokinase (EC 2.7.6.1). Genes: prs (HMPREF0591_4942, D5PFJ8)
  D-ribose 5-phosphate + ATP = 5-phospho-alpha-D-ribose 1-diphosphate + AMP + H(+) [RHEA:15609]
